Pathway: Neuroactive ligand signaling - Gossypium arboreum (tree cotton)
KEGG pathway gab04082
Organism: Gossypium arboreum (tree cotton) (Eukaryotes > Plants > Eudicots > Mallow family)
The steps and any description are KEGG's general ones. This genome's genes are matched to them by orthology.
Class: Environmental Information Processing > Signaling molecules and interaction

Interactions and regulation (reference wiring, genes placed by orthology):
- Key: -> activation, -| inhibition, => induced expression, =| repressed expression, --- binding, -+- dissociation, ..> indirect effect, -/- lost interaction, ... state change.
- 4-Aminobutanoate is linked to 108453815 [SLC32A] group (108453815 [SLC32A], 108454120 [SLC32A], 108454301 [SLC32A], 108456297 [SLC32A], 108459293 [SLC32A], 108459402 [SLC32A], 108464169 [SLC32A], 108465462 [SLC32A], 108465463 [SLC32A], 108471037 [SLC32A]) (relation type not given)
- Glycine is linked to 108453815 [SLC32A] group (relation type not given)

Genes:
- 108453815: vacuolar amino acid transporter 1 [K15015]
- 108454120: vacuolar amino acid transporter 1-like [K15015]
- 108454301: vacuolar amino acid transporter 1-like [K15015]
- 108456297: vacuolar amino acid transporter 1-like [K15015]
- 108459293: vacuolar amino acid transporter 1-like [K15015]
- 108459402: vacuolar amino acid transporter 1-like [K15015]
- 108464169: vacuolar amino acid transporter 1-like [K15015]
- 108465462: vacuolar amino acid transporter 1-like [K15015]
- 108465463: vacuolar amino acid transporter 1-like [K15015]
- 108471037: vacuolar amino acid transporter 1-like [K15015]
